L-lysine biosynthesis via DAP pathway in Botrimarina hoheduenensis

Class: Amino-acid biosynthesis. Proteins placed by automatic annotation (unreviewed entries).

Sub-pathway: (S)-tetrahydrodipicolinate from L-aspartate
Step 1 of 4: aspartate kinase (EC 2.7.2.4). Genes: lysC (Pla111_11870, A0A5C5WD32)
  L-aspartate + ATP = 4-phospho-L-aspartate + ADP [RHEA:23776]
Step 2 of 4: aspartate-semialdehyde dehydrogenase (EC 1.2.1.11). Genes: asd (Pla111_29420, A0A5C5VUH4)
  L-aspartate 4-semialdehyde + phosphate + NADP(+) = 4-phospho-L-aspartate + NADPH + H(+) [RHEA:24284]
Step 3 of 4: 4-hydroxy-tetrahydrodipicolinate synthase (EC 4.3.3.7). Genes: dapA (Pla111_17360, A0A5C5W8W6)
  L-aspartate 4-semialdehyde + pyruvate = (2S,4S)-4-hydroxy-2,3,4,5-tetrahydrodipicolinate + H2O + H(+) [RHEA:34171]

Sub-pathway: DL-2,6-diaminopimelate from LL-2,6-diaminopimelate
Step 1 of 1: diaminopimelate epimerase (EC 5.1.1.7). Genes: dapF (Pla111_29690, A0A5C5VVP8)
  (2S,6S)-2,6-diaminopimelate = meso-2,6-diaminopimelate [RHEA:15393]

Sub-pathway: L-lysine from DL-2,6-diaminopimelate
Step 1 of 1: diaminopimelate decarboxylase (EC 4.1.1.20). Genes: lysA (Pla111_15150, A0A5C5W8Q8)
  meso-2,6-diaminopimelate + H(+) = L-lysine + CO2 [RHEA:15101]
